Biosynthesis of various plant secondary metabolites - Typha angustifolia (narrow-leaf cattail)
KEGG pathway tang00999
Organism: Typha angustifolia (narrow-leaf cattail) (Eukaryotes > Plants > Monocots > Cattail family)
Derived from the reference map by orthology, which does not show that the pathway is active here.
Only part of this genome's gene assignments is listed here.
Class: Metabolism > Biosynthesis of other secondary metabolites

Reactions:
* Quillaic acid 3-O-beta-D-xylosyl-1,3-(beta-D-galactosyl-1,2)-beta-D-glucuronide <=> Quillaic acid 3-O-beta-D-xylosyl-1,3-(beta-D-galactosyl-1,2)-beta-D-glucuronide-28-O-beta-D-fucoside (R13155). Catalysed by 4-keto-6-deoxyglucose 4-dehydrogenase: 140762442.
* Quillaic acid 3-O-alpha-L-rhamnosyl-1,3-(beta-D-galactosyl-1,2)-beta-D-glucuronide <=> Quillaic acid 3-O-alpha-L-rhamnosyl-1,3-(beta-D-galactosyl-1,2)-beta-D-glucuronide-28-O-beta-D-fucoside (R13156). Catalysed by 4-keto-6-deoxyglucose 4-dehydrogenase: 140762442.
* cis-beta-D-Glucosyl-2-hydroxycinnamate => cis-2-Hydroxycinnamate. cis-beta-D-Glucosyl-2-hydroxycinnamate + H2O <=> cis-2-Hydroxycinnamate + D-Glucose (R04998, EC 3.2.1.21). Catalysed by beta-glucosidase: 140779930; beta-glucosidase: 140778696; beta-glucosidase: 140764214.
* Scopoletin => Scopolin. UDP-glucose + Scopoletin <=> UDP + Scopolin (R03594, EC 2.4.1.128). Catalysed by scopoletin glucosyltransferase: 140768012, 140768167, 140775135.
* 3-Dehydroshikimate => 3,5-Dehydroshikimate. 3-Dehydroshikimate + NADP+ <=> 3,5-Dehydroshikimate + NADPH + H+ (R12885, EC 1.1.1.25). Catalysed by 3-dehydroquinate dehydratase / shikimate dehydrogenase: 140776550.
